Arginine biosynthesis in Saliniradius amylolyticus HMF8227

Genome GCF_003143555.1 (Gammaproteobacteria); 11 of 12 orthologous groups present.

- ArgA, N-acetylglutamate synthase (COG1246; EC 2.3.1.1): HMF8227_RS01660 (WP_109338526.1, 304 aa), HMF8227_RS13710 (WP_109340720.1, 653 aa)
- ArgB, N-acetylglutamate kinase (COG0548; EC 2.7.2.8): HMF8227_RS13725 (WP_109340723.1, 263 aa)
- ArgC, N-acetyl-gamma-glutamylphosphate reductase (COG0002; EC 1.2.1.38): HMF8227_RS13730 (WP_109340724.1, 339 aa)
- ArgD, Acetylornithine aminotransferase (COG0160; EC 2.6.1.11): HMF8227_RS01180 (WP_109338437.1, 428 aa)
- ArgD, Acetylornithine aminotransferase (COG4992; EC 2.6.1.11;EC 2.6.1.17): HMF8227_RS13535 (WP_109340686.1, 401 aa)
- ArgE, Acetylornithine deacetylase (COG0624; EC 3.5.1.16): HMF8227_RS01110 (WP_109338425.1, 411 aa), HMF8227_RS08195 (WP_109339722.1, 376 aa), HMF8227_RS11085 (WP_109340232.1, 389 aa), HMF8227_RS11470 (WP_204101096.1, 416 aa), HMF8227_RS13735 (WP_109341120.1, 383 aa)
- CarA, Carbamoylphosphate synthase small subunit (COG0505; EC 6.3.5.5): HMF8227_RS08980 (WP_109339867.1, 377 aa)
- CarB, Carbamoylphosphate synthase large subunit (COG0458; EC 6.3.5.5): HMF8227_RS08975 (WP_109339866.1, 1073 aa)
- ArgF, Ornithine carbamoyltransferase (COG0078; EC 2.1.3.3): HMF8227_RS13720 (WP_109340722.1, 303 aa)
- ArgG, Argininosuccinate synthase (COG0137; EC 6.3.4.5): HMF8227_RS13715 (WP_109340721.1, 405 aa)
- ArgH, Argininosuccinate lyase (COG0165; EC 4.3.2.1): HMF8227_RS13710 (WP_109340720.1, 653 aa)
Not found in this genome: ArgJ (COG1364)
